Chlorocyclohexane and chlorobenzene degradation in [Acidiphilium] sp. CAG:727 (metagenomic species pangenome msp_1266)
Subsystem of Gut microbiome atlas model msp_1266, a genome-scale metabolic model of [Acidiphilium] sp. CAG:727 (metagenomic species pangenome msp_1266). It holds 4 reactions.
The model file names no subsystems; reactions are grouped by the subsystem or pathway that their identifiers have in BiGG, VMH, KEGG or MetaCyc, so a group may be only a fragment of its pathway.

- H2O + 1,3,4,6-Tetrachloro-1,4-cyclohexadiene <-> H+ + Cl- + 2,4,5-Trichloro-2,5-cyclohexadiene-1-ol in the cytosol. 1,3,4,6-Tetrachloro-1,4-cyclohexadiene chlorohydrolase (EC 3.8.1.5), no gene assigned.
- H2O + 2,4,5-Trichloro-2,5-cyclohexadiene-1-ol <-> H+ + Cl- + 2,5-Dichloro-2,5-cyclohexadiene-1,4-diol in the cytosol. rxn03671 (EC 3.8.1.5), no gene assigned.
- H2O + beta-BHC <-> H+ + Cl- + beta-2,3,4,5,6-Pentachlorocyclohexanol in the cytosol. beta-hexachlorocyclohexane halidohydrolase (EC 3.8.1.5), no gene assigned.
- H2O + beta-2,3,4,5,6-Pentachlorocyclohexanol <-> H+ + Cl- + beta-2,3,5,6-Tetrachloro-1,4-cyclohexanediol in the cytosol. beta-2,3,4,5,6-Pentachlorocyclohexanol halidohydrolase (EC 3.8.1.5), no gene assigned.